Leukocyte transendothelial migration - Propithecus coquereli (Coquerel's sifaka)
KEGG pathway pcoq04670
Organism: Propithecus coquereli (Coquerel's sifaka) (Eukaryotes > Animals > Mammals > Primates)
Genes are placed on KEGG's reference pathway by orthology. The organism may not use every step.
Class: Organismal Systems > Immune system

Leukocyte migaration from the blood into tissues is vital for immune surveillance and inflammation. During this diapedesis of leukocytes, the leukocytes bind to endothelial cell adhesion molecules (CAM) and then migrate across the vascular endothelium. A leukocyte adherent to CAMs on the endothelial cells moves forward by leading-edge protrusion and retraction of its tail. In this process, alphaL /beta2 integrin activates through Vav1, RhoA, which subsequently activates the kinase p160ROCK. ROCK activation leads to MLC phosphorylation, resulting in retraction of the actin cytoskeleton. Moreover, Leukocytes activate endothelial cell signals that stimulate endothelial cell retraction during localized dissociation of the endothelial cell junctions. ICAM-1-mediated signals activate an endothelial cell calcium flux and PKC, which are required for ICAM-1 dependent leukocyte migration. VCAM-1 is involved in the opening of the "endothelial passage" through which leukocytes can extravasate. In this regard, VCAM-1 ligation induces NADPH oxidase activation and the production of reactive oxygen species (ROS) in a Rac-mediated manner, with subsequent activation of matrix metallopoteinases and loss of VE-cadherin-mediated adhesion.

## Interactions and regulation (reference wiring, genes placed by orthology)
- Key: -> activation, -| inhibition, => induced expression, =| repressed expression, --- binding, -+- dissociation, ..> indirect effect, -/- lost interaction, ... state change.
- RAPGEF4/RAPGEF3 -> the complex of RAP1A/RAP1B/105809043 [RAP1A] + RASSF5
- the complex of RAP1A/RAP1B/105809043 [RAP1A] + RASSF5 -> the complex of ITGB1 + ITGA4; the complex of ITGAL + ITGB2; the complex of 105823085 [ITGAM] + ITGB2
- the complex of ITGAL + ITGB2 -> VAV1/VAV3/105826682 [VAV]
- the complex of ITGAL + ITGB2 ..> PTK2B
- VAV1/VAV3/105826682 [VAV] -> RHOA
- RHOA -> ROCK1/ROCK2
- ROCK1/ROCK2 -> MYL2 group (MYL2, MYL5, MYL7, MYL9, MYL10, MYL12B, MYL11, 105816632 [MYL12])
- PTK2B ..> VAV1/VAV3/105826682 [VAV]
- VAV1/VAV3/105826682 [VAV] -> RAC2; CDC42; RAC1
- JAM3 --- the complex of ITGB2 + 105823085 [ITGAM]
- F11R --- the complex of ITGB2 + ITGAL
- VCAM1 --- the complex of ITGB1 + ITGA4; MSN/EZR
- VCAM1 ..> PIK3CA group (PIK3CA, PIK3CD, PIK3CB, PIK3R3, PIK3R2, PIK3R1)
- MSN/EZR ..> ACTB/ACTG1
- PIK3CA group ..> RAC1
- RAC1 -> the complex of CYBB + 105821044 [CYBA] + NCF2 + NCF1 + NCF4
- MSN/EZR --- ICAM1
- ICAM1 --- the complex of ITGAL + ITGB2
- ICAM1 -> PLCG1/PLCG2
- ICAM1 ..> RHOA
- RHOA ..> PTK2; 105815054 [PXN]; BCAR1
- ROCK1/ROCK2 -> MYL2 group (phosphorylation)
- MYL2 group -> ACTB/ACTG1
- ACTB/ACTG1 --- CTNNA1/CTNNA2/CTNNA3
- CTNNA1/CTNNA2/CTNNA3 --- CTNNB1
- THY1 --- the complex of 105823085 [ITGAM] + ITGB2
- THY1 -| ARHGAP35/ARHGAP5
- ARHGAP35/ARHGAP5 -| RHOA
- CXCL12 --- CXCR4
- CXCR4 --- GNAI3/GNAI1/GNAI2
- CXCR4 ..> PTK2B
- GNAI3/GNAI1/GNAI2 -> PIK3CA group
- PIK3CA group -> ITK/TXK
- ITK/TXK -> VAV1/VAV3/105826682 [VAV]
- JAM2 --- the complex of ITGB1 + ITGA4
- CD99L2/105820350 [CD99] --- CD99L2/105820350 [CD99]
- PECAM1 --- CTNNB1
- PECAM1 -+- PECAM1
- PRKCA/PRKCB/PRKCG ..> PTK2; 105815054 [PXN]; BCAR1
- RAP1A/RAP1B/105809043 [RAP1A] -| RHOA; SIPA1
- RAP1A/RAP1B/105809043 [RAP1A] --- AFDN
- CLDN16 group (CLDN16, CLDN14, CLDN11, CLDN4, CLDN3, CLDN1, CLDN2, CLDN19, CLDN20, CLDN10, CLDN6, CLDN9, CLDN34, CLDN23, CLDN5, CLDN7, CLDN8, CLDN17, CLDN22, CLDN24, CLDN25, CLDN18, CLDN15, OCLN, ESAM, 105826393 [CLDN], 105826394 [CLDN]) --- CLDN16 group
- CDH5 --- CTNND1; CTNNB1
- CDH5 -+- CDH5

## Genes
- PIK3CA (105806240): LOW QUALITY PROTEIN: phosphatidylinositol 4,5-bisphosphate 3-kinase catalytic subunit alpha isoform [K00922; EC 2.7.1.153]
- PIK3CD (105824997): phosphatidylinositol 4,5-bisphosphate 3-kinase catalytic subunit delta isoform [K00922; EC 2.7.1.153]
- PIK3CB (105826540): phosphatidylinositol 4,5-bisphosphate 3-kinase catalytic subunit beta isoform [K00922; EC 2.7.1.153]
- PLCG1 (105816581): 1-phosphatidylinositol 4,5-bisphosphate phosphodiesterase gamma-1 isoform X1 [K01116; EC 3.1.4.11]
- MMP2 (105817042): 72 kDa type IV collagenase [K01398; EC 3.4.24.24]
- MMP9 (105807166): matrix metalloproteinase-9 [K01403; EC 3.4.24.35]
- CTNNB1 (105825335): catenin beta-1 [K02105]
- PIK3R3 (105814042): phosphatidylinositol 3-kinase regulatory subunit gamma [K02649]
- PIK3R2 (105818191): phosphatidylinositol 3-kinase regulatory subunit beta [K02649]
- PIK3R1 (105826612): phosphatidylinositol 3-kinase regulatory subunit alpha isoform X1 [K02649]
- PRKCA (105820421): protein kinase C alpha type [K02677; EC 2.7.11.13]
- CXCR4 (105815381): C-X-C chemokine receptor type 4 isoform X1 [K04189]
- RAPGEF4 (105815593): Rap guanine nucleotide exchange factor 4 [K04351]
- 105809043: Ras-related protein Rap-1A [K04353]
- RAP1A (105822091): ras-related protein Rap-1A [K04353]
- RAC1 (105805988): ras-related C3 botulinum toxin substrate 1 isoform X1 [K04392]
- CDC42 (105815695): cell division control protein 42 homolog isoform X1 [K04393]
- MAPK14 (105812191): mitogen-activated protein kinase 14 [K04441; EC 2.7.11.24]
- MAPK13 (105812227): mitogen-activated protein kinase 13 [K04441; EC 2.7.11.24]
- MAPK12 (105813949): mitogen-activated protein kinase 12 [K04441; EC 2.7.11.24]
- MAPK11 (105813961): mitogen-activated protein kinase 11 isoform X1 [K04441; EC 2.7.11.24]
- RHOA (105819379): transforming protein RhoA [K04513]
- ROCK1 (105816606): rho-associated protein kinase 1 [K04514; EC 2.7.11.39]
- GNAI3 (105813715): guanine nucleotide-binding protein G(k) subunit alpha [K04630]
- GNAI1 (105815218): guanine nucleotide-binding protein G(i) subunit alpha-1 isoform X1 [K04630]
- GNAI2 (105821123): guanine nucleotide-binding protein G(i) subunit alpha-2 isoform X1 [K04630]
- CTNND1 (105810037): catenin delta-1 isoform X1 [K05690]
- CTNNA1 (105812013): catenin alpha-1 [K05691]
- CTNNA2 (105813690): catenin alpha-2 isoform X1 [K05691]
- CTNNA3 (105821794): catenin alpha-3 [K05691]
- ACTB (105805953): actin, cytoplasmic 1 [K05692]
- ACTG1 (105819999): actin, cytoplasmic 2 [K05692]
- ACTN1 (105819843): alpha-actinin-1 isoform X1 [K05699]
- ACTN4 (105820555): alpha-actinin-4 isoform X1 [K05699]
- VCL (105825489): vinculin isoform X1 [K05700]
- AFDN (105822030): afadin [K05702]
- ITGAL (105823192): integrin alpha-L isoform X1 [K05718]
- ITGB1 (105808525): integrin beta-1 [K05719]
- PTK2 (105813423): focal adhesion kinase 1 [K05725; EC 2.7.10.2]
- BCAR1 (105808008): breast cancer anti-estrogen resistance protein 1 isoform X1 [K05726]
- VAV1 (105811845): proto-oncogene vav [K05730]
- VAV3 (105813732): guanine nucleotide exchange factor VAV3 [K05730]
- 105826682: guanine nucleotide exchange factor VAV [K05730]
- ARHGAP35 (105817661): rho GTPase-activating protein 35 [K05732]
- 105815054: paxillin [K05760]
- MSN (105809703): moesin [K05763]
- PLCG2 (105813491): 1-phosphatidylinositol 4,5-bisphosphate phosphodiesterase gamma-2 [K05859; EC 3.1.4.11]
- PTK2B (105825274): protein-tyrosine kinase 2-beta [K05871; EC 2.7.10.2]
- CLDN16 (105806705): LOW QUALITY PROTEIN: claudin-16 [K06087]
- CLDN14 (105806899): claudin-14 [K06087]
- CLDN11 (105806974): claudin-11 isoform X1 [K06087]
- CLDN4 (105807081): claudin-4 [K06087]
- CLDN3 (105807086): claudin-3 [K06087]
- CLDN1 (105808709): claudin-1 [K06087]
- CLDN2 (105811483): claudin-2 [K06087]
- CLDN19 (105812313): claudin-19 isoform X1 [K06087]
- CLDN20 (105812404): claudin-20 [K06087]
- CLDN10 (105812779): claudin-10 isoform X1 [K06087]
- CLDN6 (105813135): claudin-6 [K06087]
- CLDN9 (105813136): claudin-9 [K06087]
- CLDN34 (105814229): claudin 34 [K06087]
- CLDN23 (105814744): claudin-23 [K06087]
- CLDN5 (105818840): claudin-5 [K06087]
- CLDN7 (105819427): claudin-7 [K06087]
- CLDN8 (105820798): claudin-8 [K06087]
- CLDN17 (105820812): claudin-17 [K06087]
- CLDN22 (105820890): claudin-22 [K06087]
- CLDN24 (105820894): putative claudin-24 [K06087]
- CLDN25 (105822246): putative claudin-25 [K06087]
- CLDN18 (105826002): claudin-18 isoform X1 [K06087]
- CLDN15 (105826040): claudin-15 [K06087]
- 105826393: claudin-12 [K06087]
- 105826394: claudin-12 [K06087]
- OCLN (105826638): occludin [K06088]
- F11R (105806462): junctional adhesion molecule A [K06089]
- VASP (105817680): vasodilator-stimulated phosphoprotein isoform X1 [K06274]
- 105823085: integrin alpha-M-like [K06461]
- ITGB2 (105817083): LOW QUALITY PROTEIN: integrin beta-2 [K06464]
- PECAM1 (105825103): platelet endothelial cell adhesion molecule [K06471]
- ITGA4 (105815884): integrin alpha-4 [K06483]
- ICAM1 (105807825): intercellular adhesion molecule 1 [K06490]
- THY1 (105819232): thy-1 membrane glycoprotein [K06514]
- 105820350: CD99 antigen [K06520]
- CD99L2 (105821628): CD99 antigen-like protein 2 [K06520]
- VCAM1 (105818793): vascular cell adhesion protein 1 isoform X1 [K06527]
- CDH5 (105823420): cadherin-5 [K06533]
- JAM2 (105806917): junctional adhesion molecule B [K06735]
- JAM3 (105810317): junctional adhesion molecule C [K06785]
- ESAM (105823544): endothelial cell-selective adhesion molecule [K06787]
- PTPN11 (105825663): tyrosine-protein phosphatase non-receptor type 11 isoform X1 [K07293; EC 3.1.3.48]
- ITK (105815233): tyrosine-protein kinase ITK/TSK [K07363; EC 2.7.10.2]
- RAP1B (105808407): ras-related protein Rap-1b [K07836]
- RAC2 (105805204): ras-related C3 botulinum toxin substrate 2 [K07860]
- RHOH (105810469): Ras homolog gene family, member H [K07873]
- EZR (105812395): ezrin isoform X1 [K08007]
- 105821044: cytochrome b-245, alpha polypeptide [K08009]
- NCF2 (105806792): neutrophil cytosol factor 2 [K08010]
- NCF1 (105807046): neutrophil cytosol factor 1 [K08011]
- NCF4 (105805171): neutrophil cytosol factor 4 [K08012]
- SIPA1 (105827384): signal-induced proliferation-associated gene 1 [K08013]
- RAPGEF3 (105805565): rap guanine nucleotide exchange factor 3 [K08014]
- RASSF5 (105805866): ras association domain-containing protein 5 isoform X1 [K08015]
- TXK (105806687): tyrosine-protein kinase TXK [K08016; EC 2.7.10.2]
- CXCL12 (105818048): stromal cell-derived factor 1 isoform X1 [K10031]
- MYL2 (105825660): myosin regulatory light chain 2, ventricular/cardiac muscle isoform [K10351]
- MYL5 (105825798): myosin light chain 5 [K12753]
- MYL7 (105812474): myosin regulatory light chain 2, atrial isoform [K12754]
- MYL9 (105804941): myosin regulatory light polypeptide 9 [K12755]
- MYL10 (105826023): myosin regulatory light chain 10 [K12756]
- MYL12B (105816631): myosin regulatory light chain 12B [K12757]
- 105816632: myosin regulatory light polypeptide 9 isoform X1 [K12757]
- MYL11 (105823142): myosin regulatory light chain 2, skeletal muscle isoform [K12758]
- ARHGAP5 (105813240): rho GTPase-activating protein 5 [K13709]
- ROCK2 (105814034): rho-associated protein kinase 2 [K17388; EC 2.7.11.39]
- PRKCB (105810946): protein kinase C beta type isoform X1 [K19662; EC 2.7.11.13]
- PRKCG (105809569): protein kinase C gamma type [K19663; EC 2.7.11.13]
- CYBB (105808432): NADPH oxidase 2 [K21421; EC 1.-.-.-]
